S-adenosyl-L-methionine biosynthesis in Novipirellula herctigrandis

Class: Amino-acid biosynthesis. Proteins placed by automatic annotation (unreviewed entries).

Sub-pathway: S-adenosyl-L-methionine from L-methionine
Step 1 of 1: methionine adenosyltransferase (EC 2.5.1.6). Genes: metK (CA13_32100, A0A5C5Z442)
  L-methionine + ATP + H2O = S-adenosyl-L-methionine + phosphate + diphosphate [RHEA:21080]
